Pyrimidine salvage in Woeseia oceani XK5

Genome GCF_001677435.1 (Gammaproteobacteria); 7 of 11 orthologous groups present.

- Cdd, Cytidine deaminase (COG0295; EC 3.5.4.5): BA177_RS15465 (WP_068617671.1, 131 aa)
  (1) cytidine + H2O + H(+) = uridine + NH4(+). (2) 2'-deoxycytidine + H2O + H(+) = 2'-deoxyuridine + NH4(+)
- SsnA, Cytosine deaminase (COG0402; EC 3.5.4.1): BA177_RS09880 (WP_068615832.1, 439 aa), BA177_RS15250 (WP_068617601.1, 455 aa), BA177_RS15345 (WP_068617632.1, 437 aa), BA177_RS15495 (WP_082990171.1, 496 aa)
  cytosine + H2O + H(+) = uracil + NH4(+)
- Upp, Uracil phosphoribosyltransferase (COG0035; EC 2.4.2.9): BA177_RS13140 (WP_068616923.1, 206 aa)
  UMP + diphosphate = 5-phospho-alpha-D-ribose 1-diphosphate + uracil
- DeoA, Thymidine phosphorylase (COG0213; EC 2.4.2.4): BA177_RS15480 (WP_068617678.1, 440 aa)
  thymidine + phosphate = 2-deoxy-alpha-D-ribose 1-phosphate + thymine
- NrdB, Ribonucleotide reductase beta subunit (COG0208; EC 1.17.4.1): BA177_RS16250 (WP_068617939.1, 350 aa)
  a 2'-deoxyribonucleoside 5'-diphosphate + [thioredoxin]-disulfide + H2O = a ribonucleoside 5'-diphosphate + [thioredoxin]-dithiol
- NrdA, Ribonucleotide reductase alpha subunit (COG0209; EC 1.17.4.1): BA177_RS14470 (WP_068617363.1, 715 aa), BA177_RS16245 (WP_068617937.1, 613 aa)
  a 2'-deoxyribonucleoside 5'-diphosphate + [thioredoxin]-disulfide + H2O = a ribonucleoside 5'-diphosphate + [thioredoxin]-dithiol
- Tdk, Thymidine kinase (COG1435; EC 2.7.1.21): BA177_RS09035 (WP_068615563.1, 207 aa)
  thymidine + ATP = dTMP + ADP + H(+)
Not found in this genome: PyrR (COG2065), Udk (COG0572), Udp (COG2820), URH1 (COG1957)
